MapMan bin: Coenzyme metabolism > prenylquinone biosynthesis > ubiquinone biosynthesis > C-methyltransferase (COQ5)
Species: Tripterygium wilfordii
Database: MapMan bin assignment (PLAZA 5.0)
Identifier: 7.8.3.3
Parent bin: Coenzyme metabolism > prenylquinone biosynthesis > ubiquinone biosynthesis

Genes assigned to this bin (2):
- TWI32G1166
- TWI34G0504
